# Chromatin organisation > post-translational histone modification > histone acetylation > NuA4 histone acetyltransferase complex > module shared with NuA4/SWR1 complexes > component ARP4

Organism: Gossypium hirsutum
Source: MapMan bin assignment (PLAZA 5.0)

Genes assigned to this bin (2):
- Gohir.A13G215300
- Gohir.D13G219000

Identifier: 12.3.1.1.5.1
Parent bin: Chromatin organisation > post-translational histone modification > histone acetylation > NuA4 histone acetyltransferase complex > module shared with NuA4/SWR1 complexes
